Organism: Oryza alta
Source: MapMan bin assignment (PLAZA 5.0)

Genes assigned to this bin (2):
- GWHGAZTO073046
- GWHGAZTO021431

MapMan bin: Cellular respiration > oxidative phosphorylation > NADH dehydrogenase complex > non-core modules > alpha subcomplex > component NDUFA9
Identifier: 2.4.1.4.1.8
Parent bin: Cellular respiration > oxidative phosphorylation > NADH dehydrogenase complex > non-core modules > alpha subcomplex
